Fatty acid beta-oxidation in Brachypteracias leptosomus

Class: Lipid metabolism. Proteins placed by automatic annotation (unreviewed entries).

Member: carnitine O-palmitoyltransferase (EC 2.3.1.21). Genes: Cpt1a (BRALEP_R10924, A0A7L2VLM1)
  (R)-carnitine + hexadecanoyl-CoA = O-hexadecanoyl-(R)-carnitine + CoA [RHEA:12661]
Member: carnitine O-palmitoyltransferase (EC 2.3.1.21); carnitine O-octanoyltransferase (EC 2.3.1.137). Genes: Cpt2 (BRALEP_R03479, A0A7L2VXJ0)
  (R)-carnitine + hexadecanoyl-CoA = O-hexadecanoyl-(R)-carnitine + CoA [RHEA:12661]
  octanoyl-CoA + (R)-carnitine = O-octanoyl-(R)-carnitine + CoA [RHEA:17177]
  4,8-dimethylnonanoyl-CoA + (R)-carnitine = O-4,8-dimethylnonanoyl-(R)-carnitine + CoA [RHEA:44860]
  (9Z)-tetradecenoyl-CoA + (R)-carnitine = O-(9Z)-tetradecenoyl-(R)-carnitine + CoA [RHEA:44848]
  eicosanoyl-CoA + (R)-carnitine = O-eicosanoyl-(R)-carnitine + CoA [RHEA:44844]
  dodecanoyl-CoA + (R)-carnitine = O-dodecanoyl-R-carnitine + CoA [RHEA:40279]
  tetradecanoyl-CoA + (R)-carnitine = O-tetradecanoyl-(R)-carnitine + CoA [RHEA:44832]
  (R)-carnitine + (9Z)-octadecenoyl-CoA = O-(9Z)-octadecenoyl-(R)-carnitine + CoA [RHEA:44856]
  (5Z)-tetradecenoyl-CoA + (R)-carnitine = O-(5Z)-tetradecenoyl-(R)-carnitine + CoA [RHEA:44852]
  decanoyl-CoA + (R)-carnitine = O-decanoyl-(R)-carnitine + CoA [RHEA:44828]
  (R)-carnitine + octadecanoyl-CoA = O-octadecanoyl-(R)-carnitine + CoA [RHEA:44840]
Member: enoyl-CoA hydratase (EC 4.2.1.17); long-chain-3-hydroxyacyl-CoA dehydrogenase (EC 1.1.1.211). Genes: Hadha (BRALEP_R08485, A0A7L2V7T9)
  a (3S)-3-hydroxyacyl-CoA = a (2E)-enoyl-CoA + H2O [RHEA:16105]
  a 4-saturated-(3S)-3-hydroxyacyl-CoA = a (3E)-enoyl-CoA + H2O [RHEA:20724]
  (3S)-hydroxyhexadecanoyl-CoA + NAD(+) = 3-oxohexadecanoyl-CoA + NADH + H(+) [RHEA:31159]
  (3S)-hydroxydecanoyl-CoA + NAD(+) = 3-oxodecanoyl-CoA + NADH + H(+) [RHEA:31187]
  (3S)-hydroxyoctanoyl-CoA + NAD(+) = 3-oxooctanoyl-CoA + NADH + H(+) [RHEA:31195]
  (3S)-hydroxyhexadecanoyl-CoA = (2E)-hexadecenoyl-CoA + H2O [RHEA:31163]
  (3S)-hydroxytetradecanoyl-CoA + NAD(+) = 3-oxotetradecanoyl-CoA + NADH + H(+) [RHEA:31167]
  (3S)-3-hydroxydodecanoyl-CoA = (2E)-dodecenoyl-CoA + H2O [RHEA:31075]
  (3S)-hydroxyoctanoyl-CoA = (2E)-octenoyl-CoA + H2O [RHEA:31199]
  (3S)-3-hydroxydodecanoyl-CoA + NAD(+) = 3-oxododecanoyl-CoA + NADH + H(+) [RHEA:31179]
  1'-[1,2-di-(9Z,12Z-octadecadienoyl)-sn-glycero-3-phospho]-3'-[1-(9Z,12Z-octadecadienoyl)-sn-glycero-3-phospho]-glycerol + (9Z)-octadecenoyl-CoA = 1'-[1,2-di-(9Z,12Z-octadecadienoyl)-sn-glycero-3-phospho]-3'-[1-(9Z,12Z-octadecadienoyl)-2-(9Z-octadecenoyl)-sn-glycero-3-phospho]-glycerol + CoA [RHEA:43676]
  1'-[1,2-di-(9Z,12Z-octadecadienoyl)-sn-glycero-3-phospho]-3'-[1-(9Z,12Z-octadecadienoyl)-sn-glycero-3-phospho]-glycerol + hexadecanoyl-CoA = 1'-[1,2-di-(9Z,12Z-octadecadienoyl)-sn-glycero-3-phospho]-3'-[1-(9Z,12Z-octadecadienoyl)-2-hexadecanoyl-sn-glycero-3-phospho]-glycerol + CoA [RHEA:43680]
  1'-[1,2-di-(9Z,12Z-octadecadienoyl)-sn-glycero-3-phospho]-3'-[1-(9Z,12Z-octadecadienoyl)-sn-glycero-3-phospho]-glycerol + (9Z,12Z)-octadecadienoyl-CoA = 1',3'-bis-[1,2-di-(9Z,12Z-octadecadienoyl)-sn-glycero-3-phospho]-glycerol + CoA [RHEA:43672]
  a long-chain (3S)-3-hydroxy fatty acyl-CoA + NAD(+) = a long-chain 3-oxo-fatty acyl-CoA + NADH + H(+) [RHEA:52656]
